Organism: Vanilla planifolia
Source: MapMan bin assignment (PLAZA 5.0)

Genes assigned to this bin (5):
HPP92_027545, HPP92_006951, HPP92_006957, HPP92_003011, HPP92_007480

MapMan bin: Cytoskeleton organisation > microfilament network > actin polymerisation > fimbrin actin-crosslinking factor
Identifier: 20.2.2.4
Parent bin: Cytoskeleton organisation > microfilament network > actin polymerisation
